Organism: Solanum tuberosum
Source: MapMan bin assignment (PLAZA 5.0)

Genes assigned to this bin (1):
- LOC102601157 (methionine S-methyltransferase)

MapMan bin: Amino acid metabolism > biosynthesis > aspartate family > aspartate-derived amino acids > methionine > S-methylmethionine cycle > methionine S-methyltransferase
Identifier: 4.1.2.2.6.3.2
Parent bin: Amino acid metabolism > biosynthesis > aspartate family > aspartate-derived amino acids > methionine > S-methylmethionine cycle
